CX3C signalling
Organism: Danio rerio
Source: CellChatDB

Ligand -> receptor pairs (+ joins subunits):
- ccl38.1 -> ccr11.1 (secreted signaling; KEGG: mmu04060)
- ccl38.1 -> ccr2 (secreted signaling; KEGG: mmu04060)
- ccl38.6 -> ccr11.1 (secreted signaling; KEGG: mmu04060)
- ccl38.6 -> ccr2 (secreted signaling; KEGG: mmu04060)
- ccl38a.5 -> ccr11.1 (secreted signaling; KEGG: mmu04060)
- ccl38a.5 -> ccr2 (secreted signaling; KEGG: mmu04060)
- ccl38a.4 -> ccr11.1 (secreted signaling; KEGG: mmu04060)
- ccl38a.4 -> ccr2 (secreted signaling; KEGG: mmu04060)

Ligand-side genes: ccl38.1; ccl38.6; ccl38a.4; ccl38a.5
Receptor genes: ccr11.1; ccr2